Organism: Tolypocladium paradoxum. Proteins placed by automatic annotation (unreviewed entries).

Member: phosphatidylethanolamine N-methyltransferase (EC 2.1.1.17). Genes: TPAR_04585 (A0A2S4KYF7)
  a 1,2-diacyl-sn-glycero-3-phosphoethanolamine + S-adenosyl-L-methionine = a 1,2-diacyl-sn-glycero-3-phospho-N-methylethanolamine + S-adenosyl-L-homocysteine + H(+) [RHEA:11164]
Member: phosphatidyl-N-methylethanolamine N-methyltransferase (EC 2.1.1.71). Genes: TPAR_04628 (A0A2S4KYB3)
  a 1,2-diacyl-sn-glycero-3-phospho-N,N-dimethylethanolamine + S-adenosyl-L-methionine = a 1,2-diacyl-sn-glycero-3-phosphocholine + S-adenosyl-L-homocysteine + H(+) [RHEA:32739]
  a 1,2-diacyl-sn-glycero-3-phospho-N-methylethanolamine + S-adenosyl-L-methionine = a 1,2-diacyl-sn-glycero-3-phospho-N,N-dimethylethanolamine + S-adenosyl-L-homocysteine + H(+) [RHEA:32735]

Pathway: phosphatidylcholine biosynthesis (phospholipid metabolism) in Tolypocladium paradoxum.
